L-histidine biosynthesis in Acidisarcina polymorpha

Class: Amino-acid biosynthesis. Proteins placed by automatic annotation (unreviewed entries).

Sub-pathway: L-histidine from 5-phospho-alpha-D-ribose 1-diphosphate
Step 1 of 9: ATP phosphoribosyltransferase (EC 2.4.2.17). Genes: hisG (ACPOL_6130, A0A2Z5G9K1)
  1-(5-phospho-beta-D-ribosyl)-ATP + diphosphate = 5-phospho-alpha-D-ribose 1-diphosphate + ATP [RHEA:18473]
Step 3 of 9: phosphoribosyl-AMP cyclohydrolase (EC 3.5.4.19); phosphoribosyl-ATP diphosphatase (EC 3.6.1.31). Genes: ACPOL_6131 (A0A2Z5G9Y0)
  1-(5-phospho-beta-D-ribosyl)-5'-AMP + H2O = 1-(5-phospho-beta-D-ribosyl)-5-[(5-phospho-beta-D-ribosylamino)methylideneamino]imidazole-4-carboxamide [RHEA:20049]
  1-(5-phospho-beta-D-ribosyl)-ATP + H2O = 1-(5-phospho-beta-D-ribosyl)-5'-AMP + diphosphate + H(+) [RHEA:22828]
Step 5 of 9: imidazole glycerol-phosphate synthase (EC 4.3.2.10). Genes: ACPOL_6125 (A0A2Z5G8P8)
  5-[(5-phospho-1-deoxy-D-ribulos-1-ylimino)methylamino]-1-(5-phospho-beta-D-ribosyl)imidazole-4-carboxamide + L-glutamine = D-erythro-1-(imidazol-4-yl)glycerol 3-phosphate + 5-amino-1-(5-phospho-beta-D-ribosyl)imidazole-4-carboxamide + L-glutamate + H(+) [RHEA:24793]
Step 5 of 9: imidazole glycerol-phosphate synthase (EC 4.3.2.10); glutaminase (EC 3.5.1.2). Genes: hisH (ACPOL_6126, A0A2Z5G8S6)
  5-[(5-phospho-1-deoxy-D-ribulos-1-ylimino)methylamino]-1-(5-phospho-beta-D-ribosyl)imidazole-4-carboxamide + L-glutamine = D-erythro-1-(imidazol-4-yl)glycerol 3-phosphate + 5-amino-1-(5-phospho-beta-D-ribosyl)imidazole-4-carboxamide + L-glutamate + H(+) [RHEA:24793]
  L-glutamine + H2O = L-glutamate + NH4(+) [RHEA:15889]
Step 6 of 9: imidazoleglycerol-phosphate dehydratase (EC 4.2.1.19). Genes: hisB (ACPOL_6127, A0A2Z5G8G8)
  D-erythro-1-(imidazol-4-yl)glycerol 3-phosphate = 3-(imidazol-4-yl)-2-oxopropyl phosphate + H2O [RHEA:11040]
Step 7 of 9: histidinol-phosphate transaminase (EC 2.6.1.9). Genes: hisC (ACPOL_6128, A0A2Z5G7X0)
  L-histidinol phosphate + 2-oxoglutarate = 3-(imidazol-4-yl)-2-oxopropyl phosphate + L-glutamate [RHEA:23744]
Step 9 of 9: histidinol dehydrogenase (EC 1.1.1.23). Genes: hisD (ACPOL_6129, A0A2Z5G7X1)
  L-histidinol + 2 NAD(+) + H2O = L-histidine + 2 NADH + 3 H(+) [RHEA:20641]
